A KEGG organism pathway
Organism: Rossellomorea sedimentorum (Prokaryotes > Bacteria > Bacilli > Rossellomorea)
Derived from the reference map by orthology, which does not show that the pathway is active here.
Only part of this genome's gene assignments is listed here.

[Genes]
- rplJ (V1502_00685): large subunit ribosomal protein L10 [K02864]
- rplK (V1502_00675): large subunit ribosomal protein L11 [K02867]
- rplN (V1502_00790): large subunit ribosomal protein L14 [K02874]
- rplO (V1502_00835): large subunit ribosomal protein L15 [K02876]
- rplP (V1502_00775): large subunit ribosomal protein L16 [K02878]
- rplR (V1502_00820): large subunit ribosomal protein L18 [K02881]
- rplT (V1502_15795): large subunit ribosomal protein L20 [K02887]
- rplU (V1502_15355): large subunit ribosomal protein L21 [K02888]
- rplV (V1502_00765): large subunit ribosomal protein L22 [K02890]
- rplW (V1502_00750): large subunit ribosomal protein L23 [K02892]
- rplX (V1502_00795): large subunit ribosomal protein L24 [K02895]
- rpmA (V1502_15345): large subunit ribosomal protein L27 [K02899]
- rpmB (V1502_07085): large subunit ribosomal protein L28 [K02902]
- rpmC (V1502_00780): large subunit ribosomal protein L29 [K02904]
- rplC (V1502_00740): large subunit ribosomal protein L3 [K02906]
- rpmD (V1502_00830): large subunit ribosomal protein L30 [K02907]
- rpmG (V1502_00660): large subunit ribosomal protein L33 [K02913]
- rpmG (V1502_14570): large subunit ribosomal protein L33 [K02913]
- rpmH (V1502_20455): large subunit ribosomal protein L34 [K02914]
- rpmI (V1502_15800): large subunit ribosomal protein L35 [K02916]
- rpmJ (V1502_00865): large subunit ribosomal protein L36 [K02919]
- rplE (V1502_00800): large subunit ribosomal protein L5 [K02931]
- rplL (V1502_00690): large subunit ribosomal protein L7/L12 [K02935]
- rplI (V1502_20355): large subunit ribosomal protein L9 [K02939]
- rpsA (V1502_13665): small subunit ribosomal protein S1 [K02945]
- rpsK (V1502_00875): small subunit ribosomal protein S11 [K02948]
- rpsL (V1502_00715): small subunit ribosomal protein S12 [K02950]
- rpsM (V1502_00870): small subunit ribosomal protein S13 [K02952]
- rpsP (V1502_07165): small subunit ribosomal protein S16 [K02959]
- rpsQ (V1502_00785): small subunit ribosomal protein S17 [K02961]
- rpsR (V1502_20370): small subunit ribosomal protein S18 [K02963]
- rpsS (V1502_00760): small subunit ribosomal protein S19 [K02965]
- rpsB (V1502_07430): small subunit ribosomal protein S2 [K02967]
- rpsU (V1502_14855): small subunit ribosomal protein S21 [K02970]
- rpsC (V1502_00770): small subunit ribosomal protein S3 [K02982]
- rpsD (V1502_16155): small subunit ribosomal protein S4 [K02986]
- rpsE (V1502_00825): small subunit ribosomal protein S5 [K02988]
- rpsF (V1502_20380): small subunit ribosomal protein S6 [K02990]
- rpsG (V1502_00720): small subunit ribosomal protein S7 [K02992]
- rpsH (V1502_00810): small subunit ribosomal protein S8 [K02994]
- rpsI (V1502_00915): small subunit ribosomal protein S9 [K02996]

The pathway described above: Ribosome - Rossellomorea sedimentorum
KEGG pathway rsj03010
Class: Genetic Information Processing > Translation
